One subsystem of AGORA2 Prevotella maculosa OT 289, a genome-scale metabolic model of Prevotella maculosa OT 289, version 2.01: 12 reactions and 9 genes.
Reactions are grouped by the subsystem they have in other AGORA2 strains.

- Glyceraldehyde 3-phosphate + H+ + Pyruvate -> CO2 + 1-deoxy-D-xylulose 5-phosphate in the cytoplasm. 1-deoxy-D-xylulose 5-phosphate synthase (EC 4.1.3.37), encoded by HMPREF9944_RS06990.
- 1-deoxy-D-xylulose 5-phosphate + H+ + NADPH <-> 2-C-methyl-D-erythritol 4-phosphate + NADP+ in the cytoplasm. 1-deoxy-D-xylulose reductoisomerase, reversible (EC 1.1.1.267), encoded by HMPREF9944_RS09175.
- 2-C-methyl-D-erythritol 4-phosphate + CTP + H+ -> 4-(cytidine 5-diphospho)-2-C-methyl-D-erythritol + Diphosphate in the cytoplasm. 2-C-methyl-D-erythritol 4-phosphate cytidylyltransferase (EC 2.7.7.60), encoded by HMPREF9944_RS07295 or HMPREF9944_RS09375.
- 4-(cytidine 5-diphospho)-2-C-methyl-D-erythritol + ATP -> 2-phospho-4-(cytidine 5-diphospho)-2-C-methyl-D-erythritol + ADP + H+ in the cytoplasm. 4-(cytidine 5-diphospho)-2-C-methyl-D-erythritol kinase (EC 2.7.1.148), encoded by HMPREF9944_RS01155.
- 2-phospho-4-(cytidine 5-diphospho)-2-C-methyl-D-erythritol -> 2-C-methyl-D-erythritol 2,4-cyclodiphosphate + CMP in the cytoplasm. 2-C-methyl-D-erythritol 2,4-cyclodiphosphate synthase (EC 4.6.1.12), encoded by HMPREF9944_RS04570.
- 2-C-methyl-D-erythritol 2,4-cyclodiphosphate + NADH -> 1-hydroxy-2-methyl-2-(E)-butenyl 4-diphosphate + H2O + NAD+ in the cytoplasm. 2C-methyl-D-erythritol 2,4 cyclodiphosphate dehydratase (EC 1.17.7.1), encoded by HMPREF9944_RS02845 or HMPREF9944_RS08010.
- 1-hydroxy-2-methyl-2-(E)-butenyl 4-diphosphate + H+ + NADH -> Dimethylallyl diphosphate + H2O + NAD+ in the cytoplasm. 1-hydroxy-2-methyl-2-(E)-butenyl 4-diphosphate reductase (dmpp) (EC 1.17.1.2), encoded by HMPREF9944_RS00405.
- 1-hydroxy-2-methyl-2-(E)-butenyl 4-diphosphate + H+ + NADPH <-> Dimethylallyl diphosphate + H2O + NADP+ in the cytoplasm. 4-hydroxy-3-methylbut-2-enyl diphosphate reductase (NADP), reversible (EC 1.17.1.2), encoded by HMPREF9944_RS00405.
- 1-hydroxy-2-methyl-2-(E)-butenyl 4-diphosphate + H+ + NADH -> H2O + Isopentenyl diphosphate + NAD+ in the cytoplasm. 1-hydroxy-2-methyl-2-(E)-butenyl 4-diphosphate reductase (ipdp) (EC 1.17.1.2), encoded by HMPREF9944_RS00405.
- all-trans-Heptaprenyl diphosphate + Isopentenyl diphosphate -> all-trans-Octaprenyl diphosphate + Diphosphate in the cytoplasm. all-trans-Heptaprenyltransferase (EC 2.5.1.90), no gene assigned.
- Farnesyl diphosphate + 4 Isopentenyl diphosphate -> all-trans-Heptaprenyl diphosphate + 4 Diphosphate in the cytoplasm. prenyl transferase (EC 2.5.1.30), no gene assigned.
- 1-hydroxy-2-methyl-2-(E)-butenyl 4-diphosphate + H+ + NADPH -> H2O + Isopentenyl diphosphate + NADP+ in the cytoplasm. isopentenyl-diphosphateNAD(P)+ oxidoreductase (EC 1.17.1.2), encoded by HMPREF9944_RS00405.

Subsystem: Terpenoid backbone biosynthesis